MapMan bin: Protein biosynthesis > translation initiation > Pre-Initiation Complex (PIC) module > eIF2 Met-tRNA binding factor activity > eIF2-GDP recycling complex (eIF2B) > component eIF2B-alpha
Species: Cardamine hirsuta
Database: MapMan bin assignment (PLAZA 5.0)
Identifier: 17.4.1.2.3.1
Parent bin: Protein biosynthesis > translation initiation > Pre-Initiation Complex (PIC) module > eIF2 Met-tRNA binding factor activity > eIF2-GDP recycling complex (eIF2B)

Genes assigned to this bin (2):
- CARHR044200
- CARHR065250
